# Tyrosine metabolism - Citricoccus muralis
KEGG pathway cmua00350
Organism: Citricoccus muralis (Prokaryotes > Bacteria > Actinomycetota > Citricoccus)
Derived from the reference map by orthology, which does not show that the pathway is active here.
Class: Metabolism > Amino acid metabolism

Reactions:
  L-Tyrosine <=> 3-(4-Hydroxyphenyl)pyruvate. L-Tyrosine + 2-Oxoglutarate <=> 3-(4-Hydroxyphenyl)pyruvate + L-Glutamate (R00734, EC 2.6.1.1, 2.6.1.9). Catalysed by aspartate aminotransferase: P8192_10875; aspartate aminotransferase: P8192_14225; histidinol-phosphate aminotransferase: P8192_05865, P8192_13235.
  2-Hydroxy-5-carboxymethylmuconate semialdehyde <=> 5-Carboxymethyl-2-hydroxymuconate. 2-Hydroxy-5-carboxymethylmuconate semialdehyde + NAD+ + H2O <=> 5-Carboxymethyl-2-hydroxymuconate + NADH + H+ (R04418, EC 1.2.1.60). Catalysed by 5-carboxymethyl-2-hydroxymuconic-semialdehyde dehydrogenase: hpaE (P8192_12920).
  Tyramine => 4-Hydroxyphenylacetaldehyde. Tyramine + H2O + Oxygen <=> 4-Hydroxyphenylacetaldehyde + Ammonia + Hydrogen peroxide (R02382, EC 1.4.3.21). Catalysed by primary-amine oxidase: P8192_13315.
  3-Fumarylpyruvate => Pyruvate + Fumarate. 3-Fumarylpyruvate + H2O <=> Fumarate + Pyruvate (R01085, EC 3.7.1.5). Catalysed by acylpyruvate hydrolase: P8192_03755.
  4-Hydroxyphenylacetate => 3,4-Dihydroxyphenylacetate. 4-Hydroxyphenylacetate + Oxygen + NADH + H+ <=> 3,4-Dihydroxyphenylacetate + NAD+ + H2O (R02698, EC 1.14.14.9). Catalysed by 4-hydroxyphenylacetate 3-monooxygenase: P8192_02530.
  4-Hydroxyphenylacetaldehyde => 4-Hydroxyphenylethanol. 4-Hydroxyphenylethanol + NAD+ <=> 4-Hydroxyphenylacetaldehyde + NADH + H+ (R04304, EC 1.1.1.90). Catalysed by aryl-alcohol dehydrogenase: P8192_13860.
  2-Hydroxyhepta-2,4-dienedioate => 2,4-Dihydroxyhept-2-enedioate. 2-Hydroxyhepta-2,4-dienedioate + H2O <=> 2,4-Dihydroxyhept-2-enedioate (R06897, EC 4.2.1.-). Catalysed by 2-oxo-hept-3-ene-1,7-dioate hydratase: P8192_12950.
  2,4-Dihydroxyhept-2-enedioate => Succinate semialdehyde. Succinate semialdehyde + Pyruvate <=> 2,4-Dihydroxyhept-2-enedioate (R01647, EC 4.1.2.52). Catalysed by 4-hydroxy-2-oxoheptanedioate aldolase: P8192_12955.
  Succinate semialdehyde => Succinate. Succinate semialdehyde + NAD+ + H2O <=> Succinate + NADH + H+ (R00713, EC 1.2.1.16). Catalysed by succinate-semialdehyde dehydrogenase / glutarate-semialdehyde dehydrogenase: P8192_04635, P8192_06105.
  Succinate semialdehyde => Succinate. Succinate semialdehyde + NADP+ + H2O <=> Succinate + NADPH + H+ (R00714, EC 1.2.1.16, 1.2.1.79). Catalysed by succinate-semialdehyde dehydrogenase / glutarate-semialdehyde dehydrogenase: P8192_04635, P8192_06105.
  2-Oxohept-3-enedioate => 2,4-Dihydroxyhept-2-enedioate. 2-Oxohept-3-enedioate + H2O <=> 2,4-Dihydroxyhept-2-enedioate (R04132, EC 4.2.1.-). Catalysed by 2-oxo-hept-3-ene-1,7-dioate hydratase: P8192_12950.
  Dopamine => 3,4-Dihydroxyphenylacetaldehyde. Dopamine + H2O + Oxygen <=> 3,4-Dihydroxyphenylacetaldehyde + Ammonia + Hydrogen peroxide (R04300, EC 1.4.3.21). Catalysed by primary-amine oxidase: P8192_13315.
  3-Hydroxyphenylacetate => 3,4-Dihydroxyphenylacetate. 3-Hydroxyphenylacetate + Oxygen + NADH + H+ <=> 3,4-Dihydroxyphenylacetate + NAD+ + H2O (R03299, EC 1.14.14.9). Catalysed by 4-hydroxyphenylacetate 3-monooxygenase: P8192_02530.
  3,4-Dihydroxyphenylethyleneglycol <=> 3,4-Dihydroxymandelaldehyde. 3,4-Dihydroxyphenylethyleneglycol + NAD+ <=> 3,4-Dihydroxymandelaldehyde + NADH + H+ (R04880, EC 1.1.1.1). Catalysed by S-(hydroxymethyl)glutathione dehydrogenase / alcohol dehydrogenase: P8192_03690; alcohol dehydrogenase, propanol-preferring: adhP (P8192_13605).
